A KEGG organism pathway
Organism: Sphingorhabdus lutea (Prokaryotes > Bacteria > Alphaproteobacteria > Sphingorhabdus)
The steps and any description are KEGG's general ones. This genome's genes are matched to them by orthology.

## Genes
* LPB140_07040: 5-formyltetrahydrofolate cyclo-ligase [K01934; EC 6.3.3.2]
* LPB140_01940: diacylglycerol kinase [K00287; EC 1.5.1.3]
* glyA (LPB140_08765): serine hydroxymethyltransferase [K00600; EC 2.1.2.1]
* LPB140_06975: thymidylate synthase [K00560; EC 2.1.1.45]
* LPB140_02580: 5-methyltetrahydrofolate--homocysteine methyltransferase [K00548; EC 2.1.1.13]
* LPB140_02585: methionine synthase [K00548; EC 2.1.1.13]

Name of this pathway: Folate transport and metabolism - Sphingorhabdus lutea
KEGG pathway sphl04981
Class: Organismal Systems > Digestive system
